Organism: Thermomonas haemolytica. Proteins placed by automatic annotation (unreviewed entries).

Sub-pathway: isopentenyl diphosphate from 1-deoxy-D-xylulose 5-phosphate
Step 1 of 6: 1-deoxy-D-xylulose-5-phosphate reductoisomerase (EC 1.1.1.267). Genes: dxr (EDC34_101413, A0A4R3NCC8)
  2-C-methyl-D-erythritol 4-phosphate + NADP(+) = 1-deoxy-D-xylulose 5-phosphate + NADPH + H(+) [RHEA:13717]
Step 2 of 6: 2-C-methyl-D-erythritol 4-phosphate cytidylyltransferase (EC 2.7.7.60). Genes: ispD (EDC34_101544, A0A4R3NCS9)
  2-C-methyl-D-erythritol 4-phosphate + CTP + H(+) = 4-CDP-2-C-methyl-D-erythritol + diphosphate [RHEA:13429]
Step 4 of 6: 2-C-methyl-D-erythritol 2,4-cyclodiphosphate synthase (EC 4.6.1.12). Genes: ispF (EDC34_101543, A0A4R3NAF2)
  4-CDP-2-C-methyl-D-erythritol 2-phosphate = 2-C-methyl-D-erythritol 2,4-cyclic diphosphate + CMP [RHEA:23864]
Step 5 of 6: (E)-4-hydroxy-3-methylbut-2-enyl-diphosphate synthase (flavodoxin) (EC 1.17.7.3). Genes: ispG (EDC34_104128, A0A4R3N7L8)
  (2E)-4-hydroxy-3-methylbut-2-enyl diphosphate + oxidized [flavodoxin] + H2O + 2 H(+) = 2-C-methyl-D-erythritol 2,4-cyclic diphosphate + reduced [flavodoxin] [RHEA:43604]
Step 6 of 6: 4-hydroxy-3-methylbut-2-enyl diphosphate reductase (EC 1.17.7.4). Genes: ispH (EDC34_11212, A0A4R3N1A8)
  dimethylallyl diphosphate + 2 oxidized [2Fe-2S]-[ferredoxin] + H2O = (2E)-4-hydroxy-3-methylbut-2-enyl diphosphate + 2 reduced [2Fe-2S]-[ferredoxin] + 2 H(+) [RHEA:24825]
  isopentenyl diphosphate + 2 oxidized [2Fe-2S]-[ferredoxin] + H2O = (2E)-4-hydroxy-3-methylbut-2-enyl diphosphate + 2 reduced [2Fe-2S]-[ferredoxin] + 2 H(+) [RHEA:24488]

Pathway: isopentenyl diphosphate biosynthesis via DXP pathway (isoprenoid biosynthesis) in Thermomonas haemolytica.
